One subsystem of Gut microbiome atlas model msp_0995, a genome-scale metabolic model of unclassified Oribacterium (metagenomic species pangenome msp_0995): 3 reactions.
The model file names no subsystems; reactions are grouped by the subsystem or pathway that their identifiers have in BiGG, VMH, KEGG or MetaCyc, so a group may be only a fragment of its pathway.

1. L-Lysine carboxy-lyase, EC 4.1.1.18
   L-Lysine + H+ → CO2 + Cadaverine  (cytosol)

2. 4-Trimethylammoniobutanal:NAD+ 1-oxidoreductase, EC 1.2.1.3, 1.2.1.47
   H2O + NAD + 4-Trimethylammoniobutanal → NADH + 2 H+ + gamma-butyrobetaine  (cytosol)

3. 5,10-Methylenetetrahydrofolate:glycine hydroxymethyltransferase, EC 2.1.2.1, 4.1.2.-
   Glycine + 4-Trimethylammoniobutanal ⇌ 3-Hydroxy-N6,N6,N6-trimethyl-L-lysine  (cytosol)

Subsystem: Lysine degradation